Organism: Nothobranchius furzeri. Proteins placed by automatic annotation (unreviewed entries).

Sub-pathway: D-glyceraldehyde 3-phosphate and glycerone phosphate from D-glucose
Step 1 of 4: hexokinase (EC 2.7.1.1); glucokinase (EC 2.7.1.2). Genes: HKDC1 (A0A8C6KP63), LOC107384332 (A0A8C6LAB9), LOC107382412 (A0A8C6LFF1)
  D-glucose + ATP = D-glucose 6-phosphate + ADP + H(+) [RHEA:17825]
  a D-hexose + ATP = a D-hexose 6-phosphate + ADP + H(+) [RHEA:22740]
Step 1 of 4: hexokinase (EC 2.7.1.1); glucokinase (EC 2.7.1.2). Genes: HKDC1 (A0A8C6KQM2), LOC107382412 (A0A8C6LF92), ENSNFUG00015017971.1 (A0A8C6P8J9)
  D-glucose + ATP = D-glucose 6-phosphate + ADP + H(+) [RHEA:17825]
  a D-hexose + ATP = a D-hexose 6-phosphate + ADP + H(+) [RHEA:22740]
  D-fructose + ATP = D-fructose 6-phosphate + ADP + H(+) [RHEA:16125]
Step 1 of 4: hexokinase (EC 2.7.1.1); glucokinase (EC 2.7.1.2); mannokinase (EC 2.7.1.7). Genes: GCK (A0A8C6P043)
  D-glucose + ATP = D-glucose 6-phosphate + ADP + H(+) [RHEA:17825]
  a D-hexose + ATP = a D-hexose 6-phosphate + ADP + H(+) [RHEA:22740]
  D-fructose + ATP = D-fructose 6-phosphate + ADP + H(+) [RHEA:16125]
  D-mannose + ATP = D-mannose 6-phosphate + ADP + H(+) [RHEA:11028]
Step 2 of 4: glucose-6-phosphate isomerase (EC 5.3.1.9). Genes: GPI (A0A1A8AMT3)
  alpha-D-glucose 6-phosphate = beta-D-fructose 6-phosphate [RHEA:11816]
Step 3 of 4: 6-phosphofructokinase (EC 2.7.1.11). Genes: PFKP (A0A1A8B125), PFKM (A0A8C6LTJ6), PFKL (A0A8C6QA79)
  beta-D-fructose 6-phosphate + ATP = beta-D-fructose 1,6-bisphosphate + ADP + H(+) [RHEA:16109]
Step 4 of 4: fructose-bisphosphate aldolase (EC 4.1.2.13). Genes: ALDOB (A0A1A7Z9I9), ALDOA (A0A1A8V9F1), RUVBL2 (A0A8C6Q3U3)
  beta-D-fructose 1,6-bisphosphate = D-glyceraldehyde 3-phosphate + dihydroxyacetone phosphate [RHEA:14729]

Sub-pathway: D-glyceraldehyde 3-phosphate from glycerone phosphate
Step 1 of 1: triose-phosphate isomerase (EC 5.3.1.1); methylglyoxal synthase (EC 4.2.3.3). Genes: TPI1 (A0A8C6K8L3)
  D-glyceraldehyde 3-phosphate = dihydroxyacetone phosphate [RHEA:18585]
  dihydroxyacetone phosphate = methylglyoxal + phosphate [RHEA:17937]

Sub-pathway: pyruvate from D-glyceraldehyde 3-phosphate
Step 1 of 5: glyceraldehyde-3-phosphate dehydrogenase (phosphorylating) (EC 1.2.1.12); glyceraldehyde-3-phosphate dehydrogenase (NAD(P)(+)) (phosphorylating) (EC 1.2.1.59). Genes: GAPDHS (A0A8C6KQ90)
  D-glyceraldehyde 3-phosphate + phosphate + NAD(+) = (2R)-3-phospho-glyceroyl phosphate + NADH + H(+) [RHEA:10300]
Step 1 of 5: glyceraldehyde-3-phosphate dehydrogenase (phosphorylating) (EC 1.2.1.12); glyceraldehyde-3-phosphate dehydrogenase (NAD(P)(+)) (phosphorylating) (EC 1.2.1.59). Genes: GAPDH (A0A1A8VIA7)
  D-glyceraldehyde 3-phosphate + phosphate + NAD(+) = (2R)-3-phospho-glyceroyl phosphate + NADH + H(+) [RHEA:10300]
  S-nitroso-L-cysteinyl-[GAPDH] + L-cysteinyl-[protein] = L-cysteinyl-[GAPDH] + S-nitroso-L-cysteinyl-[protein] [RHEA:66684]
Step 2 of 5: phosphoglycerate kinase (EC 2.7.2.3). Genes: PGK1 (A0A1A8V5A8)
  (2R)-3-phosphoglycerate + ATP = (2R)-3-phospho-glyceroyl phosphate + ADP [RHEA:14801]
Step 4 of 5: phosphopyruvate hydratase (EC 4.2.1.11). Genes: ENO3 (A0A8C6MA79), ENO1 (A0A8C6PPP0)
  (2R)-2-phosphoglycerate = phosphoenolpyruvate + H2O [RHEA:10164]
Step 5 of 5: pyruvate kinase (EC 2.7.1.40). Genes: PKM (A0A8C6LE00), PKLR (A0A8C6LIV4), pkmb (A0A8C6PAG6)
  pyruvate + ATP = phosphoenolpyruvate + ADP + H(+) [RHEA:18157]

Not placed at a step:
Member. Genes: RUVBL2 (A0A8C6Q6L4)
  ATP + H2O = ADP + phosphate + H(+) [RHEA:13065]
Other members. Genes: ENO2 (A0A8C6K7E2), ENSNFUG00015021583.1 (A0A8C6PNT2)

Pathway: glycolysis (carbohydrate degradation) in Nothobranchius furzeri.
